Vancomycin resistance - Roseburia hominis
KEGG pathway rho01502
Organism: Roseburia hominis (Prokaryotes > Bacteria > Clostridia > Roseburia)
Projected from a reference pathway through KEGG orthologs, so not all of it need apply to this organism.
Class: Human Diseases > Drug resistance: antimicrobial

Vancomycin (VCM) is a glycopeptide antibiotic agent that inhibits the synthesis of peptidolgycan in the production of bacterial cell walls. It is active in most Gram-positive bacteria and acts by binding to the D-Ala-D-Ala C-terminus of pentapeptide, thus blocking the addition of subunits to the peptidoglycan backbone. The resistance to VCM was first described among enterococci in the late 1980s in Europe. Subsequently, vancomycin-resistant enteococci (VRE) have been observed in many countries. The genes encoding resistance are carried on plasmids that can tranfer themselves from cell to cell and on tranponsons that can jump from plamids to the chromosome. Up to now, at least six resistance operon types are characterized, namely VanA, VanB, VanC, VanD, VanE and VanG. The VanA and VanB operons are detected on plasmids or in the chromosome, whereas the rest are found in the chromosome. In addition, Streptomyces, which is non-pathogenic, non-glycopeptide-producing actinomycete, also shows high-level resistance to VCM. In Streptomyces, novel genes (vanK and vanJ) are characterized with no counterparts found in the resistance clusters of pathogenic bacteria. The expression of vancomycin resistance pathway is induced by the VanS-VanR two component system, and D-Ala-D-Lac or D-Ala-D-Ser dipsipeptides are formed in place of D-Ala-D-Ala dipeptide. Thus, VCM cannot bind to pentadepsipeptide[D-Lac] or pentadepsipeptide[D-Ser]. The D-Ala-D-Lac variation shows high levels of resistance to VCM, especially in VanA type, wheras the D-Ala-D-Ser variation shows low levels of resistance. The modified pepidoglycan can interact with cross-linking enzymes (PBPs), thus cell wall is successfully formed.

Interactions and regulation (reference wiring, genes placed by orthology):
- Vancomycin is linked to RHOM_13290 [vanSB]/RHOM_11285 [vanSB]/RHOM_15550 [vanSC] (relation type not given).
- RHOM_13290 [vanSB]/RHOM_11285 [vanSB]/RHOM_15550 [vanSC] activates RHOM_13295 [vanRB] by phosphorylation.

Genes:
- RHOM_13290: histidine kinase [K18345; EC 2.7.13.3]
- RHOM_11285: hypothetical protein [K18345; EC 2.7.13.3]
- RHOM_15550: histidine kinase [K18350; EC 2.7.13.3]
- RHOM_13295: DNA-binding response regulator [K18344]
- RHOM_02225: D-alanine--D-alanine ligase [K01921; EC 6.3.2.4]
- RHOM_15980: alanine racemase [K01775; EC 5.1.1.1]
- RHOM_02230: UDP-N-acetylmuramoylalanyl-D-glutamyl-2,6-diaminopimelate--D-alanyl-D-alanyl ligase [K01929; EC 6.3.2.10]
- mraY (RHOM_09195): phospho-N-acetylmuramoyl-pentapeptide-transferase [K01000; EC 2.7.8.13]
- RHOM_15725: Glycosyltransferase Family 28-like undecaprenyldiphospho-muramoylpentapeptide b-N-acetylglucosaminyltransferase [K02563; EC 2.4.1.227]
